N-acetylneuraminate degradation in Acetomicrobium mobile DSM 13181

Class: Amino-sugar metabolism. Proteins placed by automatic annotation (unreviewed entries).

Sub-pathway: D-fructose 6-phosphate from N-acetylneuraminate
Step 5 of 5: glucosamine-6-phosphate deaminase (EC 3.5.99.6). Genes: nagB (Anamo_1124, I4BWU0)
  alpha-D-glucosamine 6-phosphate + H2O = beta-D-fructose 6-phosphate + NH4(+) [RHEA:12172]
